Organism: Roseivirga pacifica. Proteins placed by automatic annotation (unreviewed entries).

Sub-pathway: L-alanine and anthranilate from L-kynurenine
Step 1 of 1: kynureninase (EC 3.7.1.3). Genes: kynU (SAMN05216290_1219, A0A1I0NIF8)
  3-hydroxy-L-kynurenine + H2O = 3-hydroxyanthranilate + L-alanine + H(+) [RHEA:25143]
  L-kynurenine + H2O = anthranilate + L-alanine + H(+) [RHEA:16813]

Pathway: L-kynurenine degradation (amino-acid degradation) in Roseivirga pacifica.
